S-adenosyl-L-methionine biosynthesis in Neisseria shayeganii 871

Class: Amino-acid biosynthesis. Proteins placed by automatic annotation (unreviewed entries).

Sub-pathway: S-adenosyl-L-methionine from L-methionine
Step 1 of 1: methionine adenosyltransferase (EC 2.5.1.6). Genes: metK (HMPREF9371_1245, G4CI06)
  L-methionine + ATP + H2O = S-adenosyl-L-methionine + phosphate + diphosphate [RHEA:21080]
